One subsystem of Path2Models BMID000000142116, a genome-scale metabolic model of Thermoanaerobacterium saccharolyticum (strain DSM 8691 / JW/SL-YS485): 28 reactions and 39 genes.
The model assigns no subsystems; reactions are grouped by the KEGG pathway of their KEGG reaction, so a group may be only a fragment of its pathway. Arrows are two-way because the pipeline did not curate directions.

1. (S)-malate hydro-lyase (fumarate-forming), EC 4.2.1.2
   H2O + fumarate(2-) ⇌ (S)-malate  (intracellular)
   Genes: Tsac_0631 or Tsac_0632

2. (S)-malate:NAD+ oxidoreductase (decarboxylating), EC 1.1.1.38, 1.1.1.39, 1.1.1.40, 4.1.1.3
   NAD(+) + (S)-malate ⇌ NADH(2-) + CO(2) + pyruvate  (intracellular)
   Genes: Tsac_0488 or Tsac_0975

3. ATP:oxaloacetate carboxy-lyase (transphosphorylating;phosphoenolpyruvate-forming), EC 4.1.1.49
   CO(2) + ADP + phosphoenolpyruvate ⇌ ATP + oxaloacetate  (intracellular)
   Genes: Tsac_2170

4. oxaloacetate carboxy-lyase (pyruvate-forming), EC 1.1.1.38, 1.1.1.40, 4.1.1.-, 4.1.1.3
   H(+) + oxaloacetate ⇌ CO(2) + pyruvate  (intracellular)
   Genes: Tsac_1885 or Tsac_2164

5. pyruvate:thiamin diphosphate acetaldehydetransferase (decarboxylating), EC 1.2.4.1, 2.2.1.6, 4.1.1.1
   H(+) + H(+) + pyruvate + Thiamine diphosphate ⇌ CO(2) + 2-Hydroxyethyl-ThPP  (intracellular)
   Genes: Tsac_0563 or Tsac_0570 or Tsac_2347

6. R03270, EC 1.2.4.1
   H(+) + [Dihydrolipoyllysine-residue acetyltransferase] S-acetyldihydrolipoyllysine + Thiamine diphosphate ⇌ 2-Hydroxyethyl-ThPP + Enzyme N6-(lipoyl)lysine  (intracellular)
   Genes: Tsac_2347

7. enzyme N6-(dihydrolipoyl)lysine:NAD+ oxidoreductase, EC 1.8.1.4
   H(+) + NADH(2-) + Enzyme N6-(lipoyl)lysine ⇌ dihydrolipoylprotein + NAD(+)  (intracellular)
   Genes: Tsac_2347 or Tsac_0380 or Tsac_0381 or Tsac_1064 or Tsac_1065 or Tsac_1066 or Tsac_1067 or Tsac_2160 or Tsac_2161 or Tsac_2162 or Tsac_2163 or Tsac_2177 or Tsac_2178 or Tsac_2179 or Tsac_2180

8. acetyl-CoA:enzyme N6-(dihydrolipoyl)lysine S-acetyltransferase, EC 2.3.1.12
   dihydrolipoylprotein + acetyl-CoA(4-) ⇌ CoA + [Dihydrolipoyllysine-residue acetyltransferase] S-acetyldihydrolipoyllysine  (intracellular)
   Genes: Tsac_2347

9. (S)-Lactate:NAD+ oxidoreductase, EC 1.1.1.27
   H(+) + NADH(2-) + pyruvate ⇌ (S)-lactate + NAD(+)  (intracellular)
   Genes: Tsac_0179

10. (S)-Lactate:ferricytochrome-c 2-oxidoreductase, EC 1.1.2.3
   2 H(+) + pyruvate + 2 ferrocytochrome c ⇌ (S)-lactate + 2 ferricytochrome c  (intracellular)
   Genes: Tsac_0179

11. (S)-Lactate:oxaloacetate oxidoreductase, EC 1.1.99.7
   pyruvate + (S)-malate ⇌ (S)-lactate + oxaloacetate  (intracellular)
   Genes: Tsac_0179

12. phosphate:oxaloacetate carboxy-lyase (adding phosphate;phosphoenolpyruvate-forming), EC 4.1.1.31
   H(+) + oxaloacetate + phosphate ⇌ CO(2) + H2O + phosphoenolpyruvate  (intracellular)
   Genes: Tsac_2170

13. pyruvate:ferredoxin 2-oxidoreductase (CoA-acetylating), EC 1.2.7.-, 1.2.7.1
   H(+) + CO(2) + reduced ferredoxin + acetyl-CoA(4-) ⇌ CoA + oxidized ferredoxin + pyruvate  (intracellular)
   Genes: Tsac_0628 or Tsac_2347 or Tsac_0046 or Tsac_0915

14. ATP:pyruvate 2-O-phosphotransferase, EC 2.7.1.40
   pyruvate + ATP ⇌ H(+) + ADP + phosphoenolpyruvate  (intracellular)
   Genes: Tsac_1363 or Tsac_1482

15. ATP:pyruvate,phosphate phosphotransferase, EC 2.7.9.1
   pyruvate + ATP + phosphate ⇌ H(+) + diphosphate(3-) + AMP + phosphoenolpyruvate  (intracellular)
   Genes: Tsac_2038

16. NTP:pyruvate O2-phosphotransferase, EC 2.7.1.40
   pyruvate + ribonucleoside triphosphate ⇌ ribonucleoside diphosphate + phosphoenolpyruvate  (intracellular)
   Genes: Tsac_1363

17. GTP:oxaloacetate carboxy-lyase (adding GTP;phosphoenolpyruvate-forming), EC 4.1.1.32
   H(+) + oxaloacetate + GTP ⇌ CO(2) + GDP(2-) + phosphoenolpyruvate  (intracellular)
   Genes: Tsac_2170

18. ITP:oxaloacetate carboxy-lyase (adding ITP; phosphoenolpyruvate-forming), EC 4.1.1.32, 4.1.1.49
   H(+) + CO(2) + phosphoenolpyruvate + IDP ⇌ ITP(3-) + oxaloacetate  (intracellular)
   Genes: Tsac_2170

19. Pyruvate:carbon-dioxide ligase (ADP-forming), EC 6.4.1.1
   pyruvate + ATP + bicarbonate ⇌ H(+) + oxaloacetate + ADP + phosphate  (intracellular)
   Genes: Tsac_1885 or Tsac_2164

20. ATP:pyruvate,water phosphotransferase, EC 2.7.9.2
   H2O + pyruvate + ATP ⇌ 2 H(+) + AMP + phosphoenolpyruvate + phosphate  (intracellular)
   Genes: Tsac_1363

21. diphosphate:acetate phosphotransferase, EC 2.7.2.12
   acetyl phosphate(2-) + phosphate ⇌ diphosphate(3-) + acetate  (intracellular)
   Genes: Tsac_1745

22. ATP:acetate phosphotransferase, EC 2.7.2.1, 2.7.2.15
   acetyl phosphate(2-) + ADP ⇌ acetate + ATP  (intracellular)
   Genes: Tsac_1745

23. Acetyl phosphate phosphohydrolase, EC 3.6.1.7
   H2O + acetyl phosphate(2-) ⇌ H(+) + acetate + phosphate  (intracellular)
   Genes: Tsac_2489

24. Acetyl-CoA:formate C-acetyltransferase, EC 1.97.1.4, 2.3.1.54
   CoA + pyruvate ⇌ acetyl-CoA(4-) + formate  (intracellular)
   Genes: Tsac_0628 or Tsac_2347

25. acetyl-CoA:3-methyl-2-oxobutanoate C-acetyltransferase (thioester-hydrolysing, carboxymethyl-forming), EC 2.3.3.13, 4.1.3.12
   H2O + acetyl-CoA(4-) + 3-methyl-2-oxobutanoate ⇌ H(+) + CoA + (2S)-2-isopropylmalate(2-)  (intracellular)
   Genes: Tsac_0565 or Tsac_2529

26. acetyl-CoA:2-oxoglutarate C-acetyltransferase (thioester-hydrolysing, carboxymethyl forming), EC 2.3.3.14, 4.1.3.21
   H2O + 2-oxoglutarate + acetyl-CoA(4-) ⇌ H(+) + (2R)-homocitrate + CoA  (intracellular)
   Genes: Tsac_0029

27. acetaldehyde:NAD+ oxidoreductase (CoA-acetylating), EC 1.2.1.10
   H(+) + NADH(2-) + acetyl-CoA(4-) ⇌ CoA + acetaldehyde + NAD(+)  (intracellular)
   Genes: Tsac_0416

28. acetyl-CoA:phosphate acetyltransferase, EC 2.3.1.8
   CoA + acetyl phosphate(2-) ⇌ acetyl-CoA(4-) + phosphate  (intracellular)
   Genes: Tsac_0213 or Tsac_1744

Genes: Tsac_0179, Tsac_1363, Tsac_1482, Tsac_2347, Tsac_0380, Tsac_0381, Tsac_1064, Tsac_1065, Tsac_1066, Tsac_1067, Tsac_2160, Tsac_2161, Tsac_2162, Tsac_2163, Tsac_2177, Tsac_2178, Tsac_2179, Tsac_2180, Tsac_2170, Tsac_0631, Tsac_0632, Tsac_0565, Tsac_2529, Tsac_0029, Tsac_0416, Tsac_0213, Tsac_1744, Tsac_1745, Tsac_2038, Tsac_1885, Tsac_2164, Tsac_0488, Tsac_0975, Tsac_0628, Tsac_2489, Tsac_0563, Tsac_0570, Tsac_0046, Tsac_0915

Subsystem: Pyruvate metabolism